Organism: Anopheles dirus. Proteins placed by automatic annotation (unreviewed entries).

Sub-pathway: pyridoxine 5'-phosphate from D-erythrose 4-phosphate
Step 3 of 5: phosphoserine transaminase (EC 2.6.1.52). Genes: ADIR009052 (A0A182NN17)
  O-phospho-L-serine + 2-oxoglutarate = 3-phosphooxypyruvate + L-glutamate [RHEA:14329]
  4-(phosphooxy)-L-threonine + 2-oxoglutarate = (R)-3-hydroxy-2-oxo-4-phosphooxybutanoate + L-glutamate [RHEA:16573]

Pathway: pyridoxine 5'-phosphate biosynthesis (cofactor biosynthesis) in Anopheles dirus.
